Pathway: Tetracycline biosynthesis - Streptomyces cyaneochromogenes
KEGG pathway scya00253
Organism: Streptomyces cyaneochromogenes (Prokaryotes > Bacteria > Actinomycetota > Streptomyces)
Projected from a reference pathway through KEGG orthologs, so not all of it need apply to this organism.
Class: Metabolism > Metabolism of terpenoids and polyketides

Reactions:
Malonyl-CoA + Malonamoyl-[acyl-carrier protein] => 18-Carbamoyl-3,5,7,9,11,13,15,17-octaoxooctadecanoyl-[acp]. Malonamoyl-[acyl-carrier protein] + 8 Malonyl-CoA <=> 18-Carbamoyl-3,5,7,9,11,13,15,17-octaoxooctadecanoyl-[acp] + 8 CO2 + 8 CoA (R11516, EC 2.3.1.260). Catalysed by minimal PKS ketosynthase (KS/KS alpha): EJ357_29965, EJ357_34780; minimal PKS chain-length factor (CLF/KS beta): EJ357_29970, EJ357_34775; minimal PKS acyl carrier protein: EJ357_29975, EJ357_34770.
18-Carbamoyl-3,5,7,9,11,13,15,17-octaoxooctadecanoyl-[acp] => C-9 Reduced nonaketamide. 18-Carbamoyl-3,5,7,9,11,13,15,17-octaoxooctadecanoyl-[acp] + NADPH + H+ <=> C-9 Reduced nonaketamide + NADP+ (R06642, EC 1.1.1.-). Catalysed by ketoreductase: EJ357_29960, EJ357_34765.

Modules complete in this genome:
Type II polyketide backbone biosynthesis, acyl-CoA + malonyl-CoA => polyketide (M00778)
